Selenocompound metabolism in TM7 phylum sp. oral taxon 952
Subsystem of 2572089.3 (emmamglass/PATHGENN), a genome-scale metabolic model of TM7 phylum sp. oral taxon 952. It holds 3 reactions and 8 genes.
The model file names no subsystems; reactions are grouped by the subsystem or pathway that their identifiers have in BiGG, VMH, KEGG or MetaCyc, so a group may be only a fragment of its pathway.
The model names genes by KEGG entries, such as pmob:HG718_01310. These are probably homologs, not this organism's own genes.

- Selenate + ATP <-> PPi + Adenylylselenate in the cytosol. ATP:selenate adenylyltransferase (EC 2.7.7.4), encoded by pmob:HG718_01310 or cfus:CYFUS_006199 or rpa:RPA0753 or aace:A0U92_07850 or rpe:RPE_1761.
- Selenite + 3 NADPH + 4 H+ <-> Selenide + 3 H2O + 3 NADP in the cytosol. Hydrogen selenide:NADP+ oxidoreductase (EC 1.8.1.-, 1.8.1.9), encoded by tsm:ASU32_13775 or asoc:CB4_03538 or sox:TM7x_02470.
- Methylselenic acid + 2 NADPH + 3 H+ <-> Methaneselenol + 2 H2O + 2 NADP in the cytosol. methaneselenol:NADP+ oxidoreductase (EC 1.8.1.9), encoded by tsm:ASU32_13775 or asoc:CB4_03538 or sox:TM7x_02470.

Genes: pmob:HG718_01310, cfus:CYFUS_006199, rpa:RPA0753, aace:A0U92_07850, rpe:RPE_1761, tsm:ASU32_13775, asoc:CB4_03538, sox:TM7x_02470